Organism: Manihot esculenta
Source: MapMan bin assignment (MapMan store resource 540)

Genes assigned to this bin (1):
- LOC110602946 (protein phosphatase 2C and cyclic nucleotide-binding/kinase domain-containing protein)

MapMan bin: Protein modification > phosphorylation > bifunctional cGMP-dependent protein kinase and phosphatase (PKG)
Identifier: 18.4.23
Parent bin: Protein modification > phosphorylation
